Organism: Spirosoma foliorum. Proteins placed by automatic annotation (unreviewed entries).

Other members. Genes: nirB (H3H32_29735, A0A7G5GT81)

Pathway: nitrate reduction (assimilation) (nitrogen metabolism) in Spirosoma foliorum.
